Organism: Antrostomus carolinensis. Proteins placed by automatic annotation (unreviewed entries).

Member: trimethyllysine dioxygenase (EC 1.14.11.8). Genes: N321_11775 (A0A094L1S1)
  N(6),N(6),N(6)-trimethyl-L-lysine + 2-oxoglutarate + O2 = (3S)-3-hydroxy-N(6),N(6),N(6)-trimethyl-L-lysine + succinate + CO2 [RHEA:14181]
Member: gamma-butyrobetaine dioxygenase (EC 1.14.11.1). Genes: N321_13591 (A0A094K263)
  4-(trimethylamino)butanoate + 2-oxoglutarate + O2 = carnitine + succinate + CO2 [RHEA:24028]

Pathway: carnitine biosynthesis (amine and polyamine biosynthesis) in Antrostomus carolinensis.
